Carbohydrates and related molecules in Asaia bogorensis NBRC 16594
Subsystem of EMBL GEMs Asaia bogorensis NBRC 16594, a genome-scale metabolic model of Asaia bogorensis NBRC 16594. It holds 8 reactions and 3 genes.
The model file names no subsystems; reactions are grouped by the subsystem or pathway that their identifiers have in BiGG, VMH, KEGG or MetaCyc, so a group may be only a fragment of its pathway.

1. Aldehyde dehydrogenase  aminoacetaldehyde  NAD
   H2O + NAD+ + Aminoacetaldehyde => Glycine + H+ + NADH  (cytosol)

2. Aldehyde dehydrogenase  hexanal  NAD, EC 1.2.1.3, 1.2.1.36, 1.2.1.48
   H2O + NAD+ + Hexanal => 2 H+ + Hexanoate (n-C6:0) + NADH  (cytosol)

3. Arabinose reductase, EC 1.1.1.2, 1.1.1.21
   L-Arabinose + H+ + NADPH <=> NADP+ + L Arabinitol  (cytosol)
   Genes: Asbog_RS13310

4. FORAMD, EC 3.5.1.49
   H2O + Formamide => Formate + Ammonium  (cytosol)
   Genes: Asbog_RS08535

5. Glyoxalate carboligase, EC 4.1.1.47
   2 Glyoxylate + H+ => CO2 + 2 Hydroxy 3 oxopropanoate  (cytosol)
   Genes: Asbog_RS10805

6. 2 hydroxy 3 oxopropionate reductase  NAD, EC 1.1.1, 1.1.1.60
   (R)-Glycerate + NAD+ <=> H+ + NADH + 2 Hydroxy 3 oxopropanoate  (cytosol)

7. Inositol catabolic reactions  lumped
   ATP + 2-Inosose => ADP + Dihydroxyacetone phosphate + 2 H+ + Malonate semialdehyde  (cytosol)

8. Methyl cis aconitase
   2-Methylcitrate <=> Methylisocitrate  (cytosol)

Genes: Asbog_RS13310, Asbog_RS08535, Asbog_RS10805